Glutathione biosynthesis in Trypanosoma brucei brucei TREU927

Class: Sulfur metabolism. Proteins placed by automatic annotation (unreviewed entries).

Sub-pathway: glutathione from L-cysteine and L-glutamate
Step 1 of 2: glutamate--cysteine ligase (EC 6.3.2.2). Genes: Tb10.389.1360 (Q389A6)
  L-cysteine + L-glutamate + ATP = gamma-L-glutamyl-L-cysteine + ADP + phosphate + H(+) [RHEA:13285]
Step 2 of 2: glutathione synthase (EC 6.3.2.3). Genes: Tb07.5F10.660 (Q57UN0)
  gamma-L-glutamyl-L-cysteine + glycine + ATP = glutathione + ADP + phosphate + H(+) [RHEA:13557]
